Adenosylcobalamin biosynthesis in Anaerobacterium chartisolvens

Class: Cofactor biosynthesis. Proteins placed by automatic annotation (unreviewed entries).

Sub-pathway: cob(II)yrinate a,c-diamide from sirohydrochlorin (anaerobic route)
Step 6 of 10: cobalt-precorrin-5B (C(1))-methyltransferase (EC 2.1.1.195). Genes: cbiD (DFR58_107125, A0A369B7S6)
  Co-precorrin-5B + S-adenosyl-L-methionine = Co-precorrin-6A + S-adenosyl-L-homocysteine [RHEA:26285]
Step 10 of 10: cobyrinate a,c-diamide synthase (glutamine-hydrolyzing) (EC 6.3.5.11). Genes: cbiA (DFR58_107111, A0A369B8C7)
  cob(II)yrinate + 2 L-glutamine + 2 ATP + 2 H2O = cob(II)yrinate a,c diamide + 2 L-glutamate + 2 ADP + 2 phosphate + 2 H(+) [RHEA:26289]

Sub-pathway: adenosylcobalamin from cob(II)yrinate a,c-diamide
Step 5 of 7: adenosylcobinamide-phosphate guanylyltransferase (EC 2.7.7.62); adenosylcobinamide kinase (EC 2.7.1.156). Genes: DFR58_107107 (A0A369B805)
  adenosylcob(III)inamide phosphate + GTP + H(+) = adenosylcob(III)inamide-GDP + diphosphate [RHEA:22712]
  adenosylcob(III)inamide + GTP = adenosylcob(III)inamide phosphate + GDP + H(+) [RHEA:15765]
  adenosylcob(III)inamide + ATP = adenosylcob(III)inamide phosphate + ADP + H(+) [RHEA:15769]
Step 7 of 7: adenosylcobinamide-GDP ribazoletransferase (EC 2.7.8.26). Genes: cobS (DFR58_107106, A0A369B7R7)
  alpha-ribazole + adenosylcob(III)inamide-GDP = adenosylcob(III)alamin + GMP + H(+) [RHEA:16049]
  alpha-ribazole 5'-phosphate + adenosylcob(III)inamide-GDP = adenosylcob(III)alamin 5'-phosphate + GMP + H(+) [RHEA:23560]

Not placed at a step:
Member: threonine-phosphate decarboxylase (EC 4.1.1.81). Genes: DFR58_107108 (A0A369B7Q4)
  O-phospho-L-threonine + H(+) = (R)-1-aminopropan-2-yl phosphate + CO2 [RHEA:11492]
Other members. Genes: cbiN (DFR58_110102, A0A369B5L1), cobD (DFR58_107109, A0A369B7R3), DFR58_107118 (A0A369B7R4), DFR58_107119 (A0A369B7S4), DFR58_107127 (A0A369B827), cbiM (DFR58_110101, A0A369BA91), DFR58_107124 (A0A369BAF5), DFR58_107122 (A0A369BAI4), DFR58_107123 (A0A369BAN5), cobQ (DFR58_107110, A0A369BD15)
